GDP-alpha-D-mannose biosynthesis in Crotophaga sulcirostris

Class: Nucleotide-sugar biosynthesis. Proteins placed by automatic annotation (unreviewed entries).

Sub-pathway: alpha-D-mannose 1-phosphate from D-fructose 6-phosphate
Step 1 of 2: mannose-6-phosphate isomerase (EC 5.3.1.8). Genes: Mpi (CROSUL_R09904, A0A7K5I6G1)
  D-mannose 6-phosphate = D-fructose 6-phosphate [RHEA:12356]
Step 2 of 2: phosphomannomutase (EC 5.4.2.8). Genes: Pmm1 (CROSUL_R09976, A0A7K5I441)
  alpha-D-mannose 1-phosphate = D-mannose 6-phosphate [RHEA:11140]
